# Cell cycle organisation > cell cycle control > cyclin-dependent regulation > cyclin activities > cyclin (CYCP)

Organism: Tarenaya hassleriana
Source: MapMan bin assignment (PLAZA 5.0)

Genes assigned to this bin (9):
- THA.LOC104801652
- THA.LOC104802472
- THA.LOC104802501
- THA.LOC104808498
- THA.LOC104817185
- THA.LOC104817215
- THA.LOC104818300
- THA.LOC104818695
- THA.LOC104823050

Identifier: 13.1.1.1.7
Parent bin: Cell cycle organisation > cell cycle control > cyclin-dependent regulation > cyclin activities
